Glycerophospholipid metabolism in Psychrobacter glaciei
Subsystem of Psychrobacter_glaciei_A27_bc71__testmultiplegenomes_RAST_fbamodel_SEED_model (TheMEMOLab/SalmonMicrobialGenomeAtlas_SMGA), a genome-scale metabolic model of Psychrobacter glaciei. It holds 5 reactions and 5 genes.
The model file names no subsystems; reactions are grouped by the subsystem or pathway that their identifiers have in BiGG, VMH, KEGG or MetaCyc, so a group may be only a fragment of its pathway.

reaction | equation | compartment | EC | gene rule | PMID
sn-Glycero-3-phosphocholine glycerophosphohydrolase | H2O + Glycerophosphocholine => H+ + Glycerol-3-phosphate + Choline | cytosol_0 | 3.1.4.2, 3.1.4.46 | Psychrobacter_glaciei_A27_bc71__testmultiplegenomes.RAST.CDS.1415 or Psychrobacter_glaciei_A27_bc71__testmultiplegenomes.RAST.CDS.1198 | -
sn-Glycerol-3-phosphate:NADP+ 2-oxidoreductase | NADP + Glycerol-3-phosphate <=> NADPH + H+ + Glycerone-phosphate | cytosol_0 | 1.1.1.94 | Psychrobacter_glaciei_A27_bc71__testmultiplegenomes.RAST.CDS.1966 or Psychrobacter_glaciei_A27_bc71__testmultiplegenomes.RAST.CDS.1965 | -
sn-Glycerol-3-phosphate:NAD+ 2-oxidoreductase | NAD + Glycerol-3-phosphate <=> NADH + H+ + Glycerone-phosphate | cytosol_0 | 1.1.1.8, 1.1.1.94 | Psychrobacter_glaciei_A27_bc71__testmultiplegenomes.RAST.CDS.1966 or Psychrobacter_glaciei_A27_bc71__testmultiplegenomes.RAST.CDS.1965 | -
sn-Glycerol-3-phosphate:(acceptor) 2-oxidoreductase | FAD + H+ + Glycerol-3-phosphate <=> Glycerone-phosphate + FADH2 | cytosol_0 | 1.1.5.3, 1.1.99.5 | Psychrobacter_glaciei_A27_bc71__testmultiplegenomes.RAST.CDS.176 | -
sn-Glycero-3-phosphoethanolamine glycerophosphohydrolase | H2O + Glycerophosphoethanolamine => H+ + Glycerol-3-phosphate + Aminoethanol | cytosol_0 | 3.1.4.2, 3.1.4.46 | Psychrobacter_glaciei_A27_bc71__testmultiplegenomes.RAST.CDS.1415 or Psychrobacter_glaciei_A27_bc71__testmultiplegenomes.RAST.CDS.1198 | -

Genes: Psychrobacter_glaciei_A27_bc71__testmultiplegenomes.RAST.CDS.1966, Psychrobacter_glaciei_A27_bc71__testmultiplegenomes.RAST.CDS.1965, Psychrobacter_glaciei_A27_bc71__testmultiplegenomes.RAST.CDS.176, Psychrobacter_glaciei_A27_bc71__testmultiplegenomes.RAST.CDS.1415, Psychrobacter_glaciei_A27_bc71__testmultiplegenomes.RAST.CDS.1198